UDP-alpha-D-xylose biosynthesis in Ostreococcus lucimarinus CCE9901

Class: Nucleotide-sugar biosynthesis. Proteins placed by automatic annotation (unreviewed entries).

Other members. Genes: OSTLU_29801 (A4S234), OSTLU_43376 (A4S6Z9)
